Pathway: Aminoacyl-tRNA biosynthesis - Marinobacter nauticus ATCC 49840
KEGG pathway mhc00970
Organism: Marinobacter nauticus ATCC 49840 (Prokaryotes > Bacteria > other Gammaproteobacteria > Marinobacter)
Derived from the reference map by orthology, which does not show that the pathway is active here.
Class: Genetic Information Processing > Translation

Reactions
L-Tyrosine => L-Tyrosyl-tRNA(Tyr). ATP + L-Tyrosine + tRNA(Tyr) <=> AMP + Diphosphate + L-Tyrosyl-tRNA(Tyr) (R02918, EC 6.1.1.1). Catalysed by tyrosyl-tRNA synthetase: tyrS (MARHY0552).
L-Alanine => L-Alanyl-tRNA. ATP + L-Alanine + tRNA(Ala) <=> AMP + Diphosphate + L-Alanyl-tRNA (R03038, EC 6.1.1.7). Catalysed by alanyl-tRNA synthetase: alaS (MARHY2321).
L-Arginine => L-Arginyl-tRNA(Arg). ATP + L-Arginine + tRNA(Arg) <=> AMP + Diphosphate + L-Arginyl-tRNA(Arg) (R03646, EC 6.1.1.19). Catalysed by arginyl-tRNA synthetase: argS (MARHY0690).
L-Asparaginyl-tRNA(Asn) => L-Aspartyl-tRNA(Asn). L-Asparaginyl-tRNA(Asn) + L-Glutamate + Orthophosphate + ADP <=> L-Aspartyl-tRNA(Asn) + L-Glutamine + ATP + H2O (R04212, EC 6.3.5.6). Catalysed by aspartyl-tRNA(Asn)/glutamyl-tRNA(Gln) amidotransferase subunit A: gatA (MARHY2614); aspartyl-tRNA(Asn)/glutamyl-tRNA(Gln) amidotransferase subunit B: gatB (MARHY2615); aspartyl-tRNA(Asn)/glutamyl-tRNA(Gln) amidotransferase subunit C: gatC (MARHY2613).
L-Cysteine => L-Cysteinyl-tRNA(Cys). ATP + L-Cysteine + tRNA(Cys) <=> AMP + Diphosphate + L-Cysteinyl-tRNA(Cys) (R03650, EC 6.1.1.16). Catalysed by cysteinyl-tRNA synthetase: cysS (MARHY1457).
L-Glutamine => Glutaminyl-tRNA. ATP + L-Glutamine + tRNA(Gln) <=> AMP + Diphosphate + Glutaminyl-tRNA (R03652, EC 6.1.1.18). Catalysed by glutaminyl-tRNA synthetase: glnS (MARHY1456).
Glutaminyl-tRNA => L-Glutamyl-tRNA(Gln). Glutaminyl-tRNA + L-Glutamate + Orthophosphate + ADP <=> L-Glutamyl-tRNA(Gln) + L-Glutamine + ATP + H2O (R03905, EC 6.3.5.7). Catalysed by aspartyl-tRNA(Asn)/glutamyl-tRNA(Gln) amidotransferase subunit A: gatA; aspartyl-tRNA(Asn)/glutamyl-tRNA(Gln) amidotransferase subunit B: gatB; aspartyl-tRNA(Asn)/glutamyl-tRNA(Gln) amidotransferase subunit C: gatC.
Glycine => Glycyl-tRNA(Gly). ATP + Glycine + tRNA(Gly) <=> AMP + Diphosphate + Glycyl-tRNA(Gly) (R03654, EC 6.1.1.14). Catalysed by glycyl-tRNA synthetase alpha chain: glyQ (MARHY0025); glycyl-tRNA synthetase beta chain: glyS (MARHY0024).
L-Histidine => L-Histidyl-tRNA(His). ATP + L-Histidine + tRNA(His) <=> AMP + Diphosphate + L-Histidyl-tRNA(His) (R03655, EC 6.1.1.21). Catalysed by histidyl-tRNA synthetase: hisS (MARHY2153).
L-Isoleucine => L-Isoleucyl-tRNA(Ile). ATP + L-Isoleucine + tRNA(Ile) <=> AMP + Diphosphate + L-Isoleucyl-tRNA(Ile) (R03656, EC 6.1.1.5). Catalysed by isoleucyl-tRNA synthetase: ileS (MARHY0733).
L-Leucine => L-Leucyl-tRNA. ATP + L-Leucine + tRNA(Leu) <=> AMP + Diphosphate + L-Leucyl-tRNA (R03657, EC 6.1.1.4). Catalysed by leucyl-tRNA synthetase: leuS (MARHY2632).
L-Lysine => L-Lysyl-tRNA. ATP + L-Lysine + tRNA(Lys) <=> AMP + Diphosphate + L-Lysyl-tRNA (R03658, EC 6.1.1.6). Catalysed by lysyl-tRNA synthetase, class II: lysS (MARHY0947).
L-Methionine => L-Methionyl-tRNA. ATP + L-Methionine + tRNA(Met) <=> AMP + Diphosphate + L-Methionyl-tRNA (R03659, EC 6.1.1.10). Catalysed by methionyl-tRNA synthetase: metG (MARHY2349).
L-Methionyl-tRNA + 10-Formyltetrahydrofolate <=> Tetrahydrofolate + N-Formylmethionyl-tRNA (R03940, EC 2.1.2.9). Catalysed by methionyl-tRNA formyltransferase: fmt (MARHY0028).
L-Phenylalanine => L-Phenylalanyl-tRNA(Phe). ATP + L-Phenylalanine + tRNA(Phe) <=> AMP + Diphosphate + L-Phenylalanyl-tRNA(Phe) (R03660, EC 6.1.1.20). Catalysed by phenylalanyl-tRNA synthetase alpha chain: pheS (MARHY1242); phenylalanyl-tRNA synthetase beta chain: pheT (MARHY1243).
L-Proline => L-Prolyl-tRNA(Pro). ATP + L-Proline + tRNA(Pro) <=> AMP + Diphosphate + L-Prolyl-tRNA(Pro) (R03661, EC 6.1.1.15). Catalysed by prolyl-tRNA synthetase: proS (MARHY1573).
L-Serine => L-Seryl-tRNA(Ser). ATP + L-Serine + tRNA(Ser) <=> AMP + Diphosphate + L-Seryl-tRNA(Ser) (R03662, EC 6.1.1.11). Catalysed by seryl-tRNA synthetase: serS (MARHY1739).
L-Threonine => L-Threonyl-tRNA(Thr). ATP + L-Threonine + tRNA(Thr) <=> AMP + Diphosphate + L-Threonyl-tRNA(Thr) (R03663, EC 6.1.1.3). Catalysed by threonyl-tRNA synthetase: thrS (MARHY1236).
L-Tryptophan => L-Tryptophanyl-tRNA(Trp). ATP + L-Tryptophan + tRNA(Trp) <=> AMP + Diphosphate + L-Tryptophanyl-tRNA(Trp) (R03664, EC 6.1.1.2). Catalysed by tryptophanyl-tRNA synthetase: trpRS (MARHY2119).
L-Valine => L-Valyl-tRNA(Val). ATP + L-Valine + tRNA(Val) <=> AMP + Diphosphate + L-Valyl-tRNA(Val) (R03665, EC 6.1.1.9). Catalysed by valyl-tRNA synthetase: valS (MARHY2327).
L-Aspartate => L-Aspartyl-tRNA(Asp). tRNA(Asp) + L-Aspartate + ATP <=> L-Aspartyl-tRNA(Asp) + Diphosphate + AMP (R05577, EC 6.1.1.12). Catalysed by aspartyl-tRNA synthetase: aspS (MARHY1588).
L-Glutamate => L-Glutamyl-tRNA(Glu). tRNA(Glu) + L-Glutamate + ATP <=> L-Glutamyl-tRNA(Glu) + Diphosphate + AMP (R05578, EC 6.1.1.17). Catalysed by glutamyl-tRNA synthetase: gltX (MARHY1411).
L-Serine => L-Seryl-tRNA(Sec). ATP + L-Serine + tRNA(Sec) <=> AMP + Diphosphate + L-Seryl-tRNA(Sec) (R08218, EC 6.1.1.11). Catalysed by seryl-tRNA synthetase: serS.

Other genes on the map
MARHYtRNA10: tRNA-Ala [K14218]
MARHYtRNA3: tRNA-Ala [K14218]
MARHYtRNA34: tRNA-Ala [K14218]
MARHYtRNA16: tRNA-Ala [K14218]
MARHYtRNA49: tRNA-Arg [K14219]
MARHYtRNA19: tRNA-Arg [K14219]
MARHYtRNA36: tRNA-Arg [K14219]
MARHYtRNA37: tRNA-Arg [K14219]
MARHYtRNA29: tRNA-Arg [K14219]
MARHYtRNA27: tRNA-Asn [K14220]
MARHYtRNA28: tRNA-Asn [K14220]
MARHYtRNA11: tRNA-Asp [K14221]
MARHYtRNA13: tRNA-Asp [K14221]
MARHYtRNA42: tRNA-Cys [K14222]
MARHYtRNA45: tRNA-Gln [K14223]
MARHYtRNA17: tRNA-Glu [K14224]
MARHYtRNA26: tRNA-Glu [K14224]
MARHYtRNA39: tRNA-Gly [K14225]
MARHYtRNA41: tRNA-Gly [K14225]
MARHYtRNA1: tRNA-Gly [K14225]
MARHYtRNA6: tRNA-Gly [K14225]
MARHYtRNA20: tRNA-His [K14226]
MARHYtRNA2: tRNA-Ile [K14227]
MARHYtRNA9: tRNA-Ile [K14227]
MARHYtRNA33: tRNA-Ile [K14227]
MARHYtRNA38: tRNA-Leu [K14228]
MARHYtRNA31: tRNA-Leu [K14228]
MARHYtRNA47: tRNA-Leu [K14228]
MARHYtRNA21: tRNA-Leu [K14228]
MARHYtRNA25: tRNA-Leu [K14228]
MARHYtRNA22: tRNA-Lys [K14229]
MARHYtRNA23: tRNA-Lys [K14229]
MARHYtRNA48: tRNA-Met [K14230]
MARHYtRNA46: tRNA-Met [K14230]
MARHYtRNA15: tRNA-Met [K14230]
MARHYtRNA32: tRNA-Met [K14230]
MARHYtRNA30: tRNA-Phe [K14231]
MARHYtRNA50: tRNA-Pro [K14232]
MARHYtRNA44: tRNA-Pro [K14232]
MARHYtRNA18: tRNA-Pro [K14232]
MARHYtRNA24: tRNA-Ser [K14233]
MARHYtRNA35: tRNA-Ser [K14233]
MARHYtRNA40: tRNA-Ser [K14233]
MARHYtRNA4: tRNA-Thr [K14234]
MARHYtRNA7: tRNA-Thr [K14234]
MARHYtRNA8: tRNA-Trp [K14235]
MARHYtRNA5: tRNA-Tyr [K14236]
MARHYtRNA12: tRNA-Val [K14237]
MARHYtRNA14: tRNA-Val [K14237]
MARHYtRNA43: tRNA-Val [K14237]
